Organism: Edaphobacter aggregans. Proteins placed by automatic annotation (unreviewed entries).

Sub-pathway: 7,8-dihydroneopterin triphosphate from GTP
Step 1 of 1: GTP cyclohydrolase I (EC 3.5.4.16). Genes: folE (EDE15_0655, A0A428ME91)
  GTP + H2O = 7,8-dihydroneopterin 3'-triphosphate + formate + H(+) [RHEA:17473]

Pathway: 7,8-dihydroneopterin triphosphate biosynthesis (cofactor biosynthesis) in Edaphobacter aggregans.
